A KEGG organism pathway
Organism: Methylobacterium tardum (Prokaryotes > Bacteria > Alphaproteobacteria > Methylobacterium)
Genes are placed on KEGG's reference pathway by orthology. The organism may not use every step.

Reaction sequence 1:
1. UDP-glucose => UDP-glucuronate. UDP-glucose + H2O + 2 NAD+ <=> UDP-glucuronate + 2 NADH + 2 H+ (R00286, EC 1.1.1.22). Catalysed by UDPglucose 6-dehydrogenase: M6G65_04850, M6G65_05580, M6G65_20110.
2. UDP-glucuronate <=> UDP-D-galacturonate (R01385, EC 5.1.3.6). Catalysed by UDP-glucuronate 4-epimerase: M6G65_19970.

Further reactions:
* L-Gulonate <=> L-Gulono-1,4-lactone. L-Gulono-1,4-lactone + H2O <=> L-Gulonate (R02933, EC 3.1.1.17). Catalysed by gluconolactonase: M6G65_13225, M6G65_14490, M6G65_17750, M6G65_19955, M6G65_31200.
* D-Glucarate <=> 5-Dehydro-4-deoxy-D-glucarate. D-Glucarate <=> 5-Dehydro-4-deoxy-D-glucarate + H2O (R02752, EC 4.2.1.40). Catalysed by glucarate dehydratase: gudD (M6G65_18360).
* 5-Dehydro-4-deoxy-D-glucarate <=> 2,5-Dioxopentanoate. 5-Dehydro-4-deoxy-D-glucarate <=> 2,5-Dioxopentanoate + H2O + CO2 (R02279, EC 4.2.1.41). Catalysed by 5-dehydro-4-deoxyglucarate dehydratase: kdgD (M6G65_18370).
* 2,5-Dioxopentanoate <=> 2-Oxoglutarate. 2,5-Dioxopentanoate + NADP+ + H2O <=> 2-Oxoglutarate + NADPH + H+ (R00264, EC 1.2.1.26). Catalysed by 2,5-dioxopentanoate dehydrogenase: M6G65_09105, M6G65_11545.
* D-Glucarate <=> 2-Dehydro-3-deoxy-D-glucarate. D-Glucarate <=> 2-Dehydro-3-deoxy-D-glucarate + H2O (R08056, EC 4.2.1.40). Catalysed by glucarate dehydratase: gudD.
* 2-Dehydro-3-deoxy-L-arabinonate <=> 2,5-Dioxopentanoate. 2-Dehydro-3-deoxy-L-arabinonate <=> 2,5-Dioxopentanoate + H2O (R02278, EC 4.2.1.43). Catalysed by 2-keto-3-deoxy-L-arabinonate dehydratase: M6G65_22580.
* D-Galacturonate => D-Galactaro-1,5-lactone. D-Galacturonate + NAD+ <=> D-Galactaro-1,5-lactone + NADH + H+ (R10841, EC 1.1.1.203). Catalysed by uronate dehydrogenase: M6G65_31440.
* D-Galactarate <=> 5-Dehydro-4-deoxy-D-glucarate. D-Galactarate <=> 5-Dehydro-4-deoxy-D-glucarate + H2O (R05608, EC 4.2.1.42). Catalysed by galactarate dehydratase: garD (M6G65_06210); L-talarate/galactarate dehydratase: M6G65_04075.

Compounds on the reference map, across all species:
Pyruvate; 2-Oxoglutarate; UDP-glucose; Ascorbate; GDP-mannose; myo-Inositol; UDP-glucuronate; D-Glucuronate; D-Arabinose; D-Xylulose 5-phosphate; L-Arabinose; D-Galacturonate; 2,5-Dioxopentanoate; L-Arabinonate; D-Tagaturonate; UDP-D-galacturonate; 3-Dehydro-L-gulonate; D-Arabinono-1,4-lactone; 5-Dehydro-4-deoxy-D-glucarate; 2-Dehydro-3-deoxy-L-arabinonate; L-Gulonate; D-Glucarate; D-Arabinonate; D-Galactarate; L-Gulono-1,4-lactone; Monodehydroascorbate; L-Ribulose 5-phosphate; L-Arabinono-1,4-lactone; L-Galactono-1,4-lactone; 2-Hydroxy-3-oxopropanoate; Threonate; L-Galactose; GDP-L-galactose; D-Glucuronolactone; beta-D-Glucuronoside; 3-Dehydro-L-threonate; L-xylo-Hexulonolactone; L-Xylulose 5-phosphate; 2-Dehydro-3-deoxy-D-xylonate; 2-Dehydro-3-deoxy-D-glucarate; 1-Phospho-alpha-D-galacturonate; (4R,5S)-4,5,6-Trihydroxy-2,3-dioxohexanoate; D-Glucuronate 1-phosphate; L-Xylonate; L-Lyxonate; Dehydroascorbate; Dehydro-D-arabinono-1,4-lactone; 3-Dehydro-L-gulonate 6-phosphate; L-Gulose; L-Gulose 1-phosphate; GDP-L-gulose; beta-L-Galactose 1-phosphate; L-Galactonate; L-Ascorbate 6-phosphate; D-Galactaro-1,5-lactone; D-Galactaro-1,4-lactone; L-Galactono-1,5-lactone

Name of this pathway: Ascorbate and aldarate metabolism - Methylobacterium tardum
KEGG pathway mtad00053
Class: Metabolism > Carbohydrate metabolism

Modules complete in this genome:
* UDP-GlcA/GalA biosynthesis, UDP-Glc => UDP-GlcA => UDP-GalA (M00999)

Related pathways:
* Citrate cycle (TCA cycle); Pentose and glucuronate interconversions; Fructose and mannose metabolism; Amino sugar and nucleotide sugar metabolism; Glyoxylate and dicarboxylate metabolism
